Tyrosine, Tryptophan, and Phenylalanine Metabolism in Methylacidiphilum kamchatkense Kam1
Subsystem of EMBL GEMs Methylacidiphilum kamchatkense Kam1, a genome-scale metabolic model of Methylacidiphilum kamchatkense Kam1. It holds 21 reactions and 22 genes.
The model file names no subsystems; reactions are grouped by the subsystem or pathway that their identifiers have in BiGG, VMH, KEGG or MetaCyc, so a group may be only a fragment of its pathway.

1. 3-deoxy-D-arabino-heptulosonate 7-phosphate synthetase, EC 2.5.1.54
   D-Erythrose 4-phosphate + H2O + Phosphoenolpyruvate -> 2-Dehydro-3-deoxy-D-arabino-heptonate 7-phosphate + Phosphate  (cytosol)
   Genes: WP_039720677.1

2. 3-dehydroquinate synthase, EC 4.2.3.4
   2-Dehydro-3-deoxy-D-arabino-heptonate 7-phosphate -> 3-Dehydroquinate + Phosphate  (cytosol)
   Genes: WP_039721730.1

3. 3-dehydroquinate dehydratase, irreversible, EC 4.2.1.10
   3-Dehydroquinate -> 3-Dehydroshikimate + H2O  (cytosol)
   Genes: WP_039720942.1 or WP_039721013.1

4. Shikimate dehydrogenase, EC 1.1.1.282
   3-Dehydroshikimate + H+ + NADPH <-> NADP+ + Shikimate  (cytosol)
   Genes: WP_039721513.1

5. Shikimate kinase, EC 2.7.1.71
   ATP + Shikimate -> ADP + H+ + Shikimate 5-phosphate  (cytosol)
   Genes: WP_039720870.1

6. 3-phosphoshikimate 1-carboxyvinyltransferase, EC 2.5.1.19
   Phosphoenolpyruvate + Shikimate 5-phosphate <-> 5-O-(1-Carboxyvinyl)-3-phosphoshikimate + Phosphate  (cytosol)
   Genes: WP_039720884.1 or WP_039721637.1

7. Chorismate synthase, EC 4.2.3.5
   5-O-(1-Carboxyvinyl)-3-phosphoshikimate -> Chorismate + Phosphate  (cytosol)
   Genes: WP_039720869.1

8. Anthranilate synthase, EC 4.1.3.27
   Chorismate + L-Glutamine -> Anthranilate + L-Glutamate + H+ + Pyruvate  (cytosol)
   Genes: WP_039721191.1 or WP_039721377.1 or WP_052250534.1 or (WP_039721377.1 and WP_039721378.1)

9. Anthranilate phosphoribosyltransferase, EC 2.4.2.18
   Anthranilate + 5-Phospho-alpha-D-ribose 1-diphosphate -> Diphosphate + N-(5-Phospho-D-ribosyl)anthranilate  (cytosol)
   Genes: WP_039720513.1 or WP_039721377.1

10. Phosphoribosylanthranilate isomerase (irreversible), EC 5.3.1.24
   N-(5-Phospho-D-ribosyl)anthranilate -> 1-(2-Carboxyphenylamino)-1-deoxy-D-ribulose 5-phosphate  (cytosol)
   Genes: WP_039721976.1

11. Indole-3-glycerol-phosphate synthase, EC 4.1.1.48
   1-(2-Carboxyphenylamino)-1-deoxy-D-ribulose 5-phosphate + H+ -> C'-(3-Indolyl)-glycerol 3-phosphate + CO2 + H2O  (cytosol)
   Genes: WP_052250534.1

12. Tryptophan synthase (indoleglycerol phosphate), EC 4.2.1.20
   C'-(3-Indolyl)-glycerol 3-phosphate + L-Serine -> Glyceraldehyde 3-phosphate + H2O + L-Tryptophan  (cytosol)
   Genes: WP_039721975.1 and WP_052250476.1

13. Tryptophan synthase (indoleglycerol phosphate), EC 4.2.1.20
   C'-(3-Indolyl)-glycerol 3-phosphate -> Glyceraldehyde 3-phosphate + Indole  (cytosol)
   Genes: WP_052250476.1

14. Tryptophan synthase (indole), EC 4.2.1.20
   Indole + L-Serine -> H2O + L-Tryptophan  (cytosol)
   Genes: WP_039721975.1

15. Phenylalanine transaminase, EC 2.6.1.9
   2-Oxoglutarate + L-Phenylalanine <-> L-Glutamate + Phenylpyruvate  (cytosol)
   Genes: WP_039720668.1 or WP_039720885.1 or WP_079254276.1

16. Tyrosine transaminase, EC 2.6.1.1, 2.6.1.5, 2.6.1.57
   2-Oxoglutarate + L-Tyrosine <-> 3-(4-Hydroxyphenyl)pyruvate + L-Glutamate  (cytosol)
   Genes: WP_039720668.1 or WP_039720885.1 or WP_079254276.1

17. Chorismate mutase, EC 5.4.99.5
   Chorismate -> Prephenate  (cytosol)
   Genes: WP_039721695.1

18. Prephenate dehydrogenase, EC 1.3.1.12
   NAD+ + Prephenate -> 3-(4-Hydroxyphenyl)pyruvate + CO2 + NADH  (cytosol)
   Genes: WP_039720884.1

19. Prephenate dehydratase, EC 4.2.1.91
   H+ + Prephenate -> CO2 + H2O + Phenylpyruvate  (cytosol)
   Genes: WP_039721695.1

20. Quinate dehydrogenase, EC 1.1.1.282
   NAD+ + Quinate <-> 3-Dehydroquinate + 2 H+ + NADH  (cytosol)

21. Indole 3 pyruvate decarboxylase, EC 4.1.1.74
   H+ + Indolepyruvate <-> CO2 + Indole 3 acetaldehyde  (cytosol)
   Genes: WP_039720832.1